A KEGG organism pathway
Organism: Couchioplanes caeruleus (Prokaryotes > Bacteria > Actinomycetota > Couchioplanes)
Derived from the reference map by orthology, which does not show that the pathway is active here.

Reaction sequence 1 (genes listed for only part of it)
(1) D-Glucose 1-phosphate => dTDP-glucose. dTTP + D-Glucose 1-phosphate <=> Diphosphate + dTDP-glucose (R02328, EC 2.7.7.24). Catalysed by glucose-1-phosphate thymidylyltransferase: rfbA (COUCH_15885).
(2) dTDP-glucose => dTDP-4-oxo-6-deoxy-D-glucose. dTDP-glucose <=> dTDP-4-oxo-6-deoxy-D-glucose + H2O (R06513, EC 4.2.1.46). Catalysed by dTDP-glucose 4,6-dehydratase: COUCH_01455, rfbB (COUCH_16100), rfbB (COUCH_18380).
(3) dTDP-4-oxo-6-deoxy-D-glucose => dTDP-4-dehydro-beta-L-rhamnose. Reaction R06514. No gene is listed for this step.
(4) dTDP-4-dehydro-beta-L-rhamnose => dTDP-L-rhamnose. Reaction R02777. No gene is listed for this step.

Further reactions
Streptomycin => Streptomycin 6-phosphate. ATP + Streptomycin <=> ADP + Streptomycin 6-phosphate (R02225, EC 2.7.1.72). Catalysed by streptomycin 6-kinase: COUCH_23485.
D-Glucose 1-phosphate <=> D-Glucose 6-phosphate (R08639, EC 5.4.2.2). Catalysed by phosphoglucomutase: pgm (COUCH_20405).
D-Glucose 6-phosphate <=> 1D-myo-Inositol 3-phosphate (R07324, EC 5.5.1.4). Catalysed by myo-inositol-1-phosphate synthase: COUCH_01145, COUCH_21715.
1D-myo-Inositol 3-phosphate => myo-Inositol. 1D-myo-Inositol 3-phosphate + H2O <=> myo-Inositol + Orthophosphate (R01187, EC 3.1.3.25). Catalysed by myo-inositol-1(or 4)-monophosphatase: COUCH_08300, COUCH_08985, COUCH_19235, COUCH_21435.
myo-Inositol => 2,4,6/3,5-Pentahydroxycyclohexanone. myo-Inositol + NAD+ <=> 2,4,6/3,5-Pentahydroxycyclohexanone + NADH + H+ (R01183, EC 1.1.1.18). Catalysed by myo-inositol 2-dehydrogenase / D-chiro-inositol 1-dehydrogenase: COUCH_36335, COUCH_20120, COUCH_29885, COUCH_26120.
D-Glucose => D-Glucose 6-phosphate. ATP + D-Glucose <=> ADP + D-Glucose 6-phosphate (R00299, EC 2.7.1.2). Catalysed by glucokinase: COUCH_03040, COUCH_18975, COUCH_30135.

Compounds on the reference map, across all species
D-Glucose; D-Glucose 6-phosphate; D-Glucose 1-phosphate; myo-Inositol; Streptomycin; dTDP-4-dehydro-beta-L-rhamnose; 2,4,6/3,5-Pentahydroxycyclohexanone; dTDP-glucose; Streptidine 6-phosphate; Streptomycin 6-phosphate; 1-Amino-1-deoxy-scyllo-inositol; Dihydrostreptomycin 6-phosphate; 1-Amino-1-deoxy-scyllo-inositol 4-phosphate; 1-Guanidino-1-deoxy-scyllo-inositol 4-phosphate; 1D-1-Guanidino-3-amino-1,3-dideoxy-scyllo-inositol; dTDP-L-rhamnose; dTDP-L-dihydrostreptose; 1D-myo-Inositol 3-phosphate; 1-Guanidino-1-deoxy-scyllo-inositol; 1D-1-Guanidino-1-deoxy-3-dehydro-scyllo-inositol; O-(1->4)-alpha-L-Dihydrostreptosyl-streptidine 6-phosphate; NDP-N-methyl-L-glucosamine; N1-Amidinostreptamine 6-phosphate; dTDP-4-oxo-6-deoxy-D-glucose

Name of this pathway: Streptomycin biosynthesis - Couchioplanes caeruleus
KEGG pathway ccaz00521
Class: Metabolism > Biosynthesis of other secondary metabolites

Streptomycin is an aminocyclitol-aminoglycoside antibiotic produced by Streptomyces griseus. Streptomycin consists of aminocyclitol (streptidine), 6-deoxyhexose (streptose), and N-methyl-L-glucosamine moieties, which are formed by independent biosynthetic pathways. All of the moieties are derived from D-glucose. The streptidine moiety is synthesized via myo-inositol, which is then oxidized at C-1 and transaminated to give scyllo-inosamine. After phosphorylation, the compound is transamidinated by arginine. The same procedure is repeated at the C-3 position. The streptose moiety is made from D-glucose via a dTDP-glucose pathway. The exact biosynthetic route for the N-methyl-L-glucosamine moiety is unknown, though the biosynthetic gene cluster have been proposed.

Related pathways
Polyketide sugar unit biosynthesis
